Ubiquinone and other terpenoid-quinone biosynthesis in Eubacterium infirmum F0142
Subsystem of AGORA2 Eubacterium infirmum F0142, a genome-scale metabolic model of Eubacterium infirmum F0142, version 2.01. It holds 13 reactions and 1 gene.

1. Hydroxybenzoate octaprenyltransferase (HBZOPT), EC 2.5.1.39
   4-hydroxybenzoate + all-trans-Octaprenyl diphosphate → 3-Octaprenyl-4-hydroxybenzoate + Diphosphate  (cytosol)

2. Octaprenyl-hydroxybenzoate decarboxylase (OPHBDC), EC 4.1.1.-
   3-Octaprenyl-4-hydroxybenzoate + H+ → 2-Octaprenylphenol + CO2  (cytosol)

3. 2-Octaprenylphenol hydroxylase (anaerobic) (OPHHX3)
   2-Octaprenylphenol + 2 ATP + 3 H2O + NAD+ → 2-Octaprenyl-6-hydroxyphenol + 2 ADP + 3 H+ + NADH + 2 phosphate  (cytosol)

4. 2-octaprenyl-6-hydroxyphenol methylase (OHPHM), EC 2.1.1.222, 2.1.1.64
   2-Octaprenyl-6-hydroxyphenol + S-Adenosyl-L-methionine → 2-Octaprenyl-6-methoxyphenol + S-Adenosyl-L-homocysteine + H+  (cytosol)
   Genes: HMPREF0380_RS07065

5. 2-octaprenyl-6-methoxyphenol hydroxylase (anaerobic) (OMPHHX3), EC 1.14.13.-
   2-Octaprenyl-6-methoxyphenol + 2 ATP + 3 H2O + NAD+ → 2-Octaprenyl-6-methoxy-1,4-benzoquinol + 2 ADP + 3 H+ + NADH + 2 phosphate  (cytosol)

6. 2-Octaprenyl-6-methoxy-benzoquinol methylase (OMBZLM), EC 2.1.1.201
   2-Octaprenyl-6-methoxy-1,4-benzoquinol + S-Adenosyl-L-methionine → 2-Octaprenyl-3-methyl-6-methoxy- 1,4-benzoquinol + S-Adenosyl-L-homocysteine + H+  (cytosol)

7. 2-Octaprenyl-3-methyl-6-methoxy-1,4-benzoquinol hydroxylase (anaerobic) (OMMBLHX3), EC 1.14.13.-
   2-Octaprenyl-3-methyl-6-methoxy- 1,4-benzoquinol + 2 ATP + 3 H2O + NAD+ → 2-Octaprenyl-3-methyl-5-hydroxy-6-methoxy-1,4-benzoquinol + 2 ADP + 3 H+ + NADH + 2 phosphate  (cytosol)

8. 3-Dimethylubiquinonol 3-methyltransferase (DMQMT), EC 2.1.1.64
   2-Octaprenyl-3-methyl-5-hydroxy-6-methoxy-1,4-benzoquinol + S-Adenosyl-L-methionine → S-Adenosyl-L-homocysteine + H+ + Ubiquinol-8  (cytosol)

9. S-adenosylmethione:2-demthylmenaquinone methyltransferase (menaquinone 7), reversed (AMMQT7rev), EC 2.1.1.163
   S-Adenosyl-L-homocysteine + H+ + Menaquinone 7 → 2-Demethylmenaquinone 7 + S-Adenosyl-L-methionine  (cytosol)

10. 1,4-dihydroxy-2-naphthoate polyprenyltransferase (DHNAOT7), EC 2.5.1.74
   2-Demethylmenaquinone 7 + CO2 + NADH + Diphosphate → 1,4-Dihydroxy-2-naphthoate + all-trans-Heptaprenyl diphosphate + NAD+  (cytosol)

11. 1,4-dihydroxy-2-naphthoate octaprenyltransferase (DHNAOT4), EC 2.5.1.74
   1,4-Dihydroxy-2-naphthoate + H+ + all-trans-Octaprenyl diphosphate → 2-Demethylmenaquinol 8 + CO2 + Diphosphate  (cytosol)

12. S-adenosylmethione:2-demthylmenaquinole methyltransferase (menaquinone 8) (AMMQLT8), EC 2.1.1.163
   2-Demethylmenaquinol 8 + S-Adenosyl-L-methionine → S-Adenosyl-L-homocysteine + H+ + Menaquinol 8  (cytosol)

13. 3-demethylubiquinone-9 3-o-methyltransferase (DMQMT2), EC 2.1.1.64
   S-Adenosyl-L-methionine + 2-Octaprenyl-3-methyl-5-hydroxy-6-methoxy-1,4-benzoquinone ⇌ S-Adenosyl-L-homocysteine + Ubiquinone-8  (cytosol)
   Genes: HMPREF0380_RS07065